Organism: Edolisoma coerulescens. Proteins placed by automatic annotation (unreviewed entries).

Member: 4-hydroxybenzoate polyprenyltransferase (EC 2.5.1.39). Genes: Ubiad1 (EDOCOE_R07312, A0A7K9N8R1)
  menadiol + (2E,6E,10E)-geranylgeranyl diphosphate = menaquinol-4 + diphosphate [RHEA:74083]
  all-trans-decaprenyl diphosphate + 4-hydroxybenzoate = 4-hydroxy-3-(all-trans-decaprenyl)benzoate + diphosphate [RHEA:44564]

Pathway: menaquinone biosynthesis (quinol/quinone metabolism) in Edolisoma coerulescens.
